Organism: Lotus japonicus
Source: MapMan bin assignment (MapMan store resource 543)

Genes assigned to this bin (1):
- lotjagi4g1v0364500

MapMan bin: Protein modification > targeting peptide maturation > endomembrane system > SPC endoplasmic signal peptidase complex > component SPCs1
Identifier: 18.11.1.1.2
Parent bin: Protein modification > targeting peptide maturation > endomembrane system > SPC endoplasmic signal peptidase complex
